Pathway: Glycine, serine and threonine metabolism - Clostridium saccharolyticum WM1
KEGG pathway csh00260
Organism: Clostridium saccharolyticum WM1 (Prokaryotes > Bacteria > Clostridia > Lacrimispora)
The steps and any description are KEGG's general ones. This genome's genes are matched to them by orthology.
Class: Metabolism > Amino acid metabolism

[Glycine cleavage system (module M00621, complete in this genome)]
(1) Glycine + Lipoylprotein <=> [Protein]-S8-aminomethyldihydrolipoyllysine + CO2 (R03425, EC 1.4.4.2). Catalysed by glycine cleavage system P protein (glycine dehydrogenase) subunit 1: Closa_1528; glycine cleavage system P protein (glycine dehydrogenase) subunit 2: Closa_1529.
(2) [Protein]-S8-aminomethyldihydrolipoyllysine + Tetrahydrofolate <=> Dihydrolipoylprotein + 5,10-Methylenetetrahydrofolate + Ammonia (R04125, EC 2.1.2.10). Catalysed by glycine cleavage system T protein (aminomethyltransferase): Closa_1526.
(3) Dihydrolipoylprotein => Lipoylprotein. Dihydrolipoylprotein + NAD+ <=> Lipoylprotein + NADH + H+ (R03815, EC 1.8.1.4). Catalysed by dihydrolipoyl dehydrogenase: Closa_1168, Closa_1531, Closa_2861.
(4) From the substrate of step 2: Glycine + Tetrahydrofolate => Ammonia + 5,10-Methylenetetrahydrofolate. Glycine + Tetrahydrofolate + NAD+ <=> 5,10-Methylenetetrahydrofolate + Ammonia + CO2 + NADH + H+ (R01221, EC 1.4.1.27). Catalysed by glycine cleavage system P protein (glycine dehydrogenase) subunit 1: Closa_1528; glycine cleavage system P protein (glycine dehydrogenase) subunit 2: Closa_1529; dihydrolipoyl dehydrogenase: Closa_1168, Closa_1531, Closa_2861; glycine cleavage system T protein (aminomethyltransferase): Closa_1526; glycine cleavage system H protein: Closa_1527.

[Threonine biosynthesis, aspartate => homoserine => threonine (module M00018, partly present)]
(1) L-Aspartate => 4-Phospho-L-aspartate. ATP + L-Aspartate <=> ADP + 4-Phospho-L-aspartate (R00480, EC 2.7.2.4). Catalysed by aspartate kinase: Closa_0618, Closa_0940.
(2) 4-Phospho-L-aspartate => L-Aspartate 4-semialdehyde. L-Aspartate 4-semialdehyde + Orthophosphate + NADP+ <=> 4-Phospho-L-aspartate + NADPH + H+ (R02291, EC 1.2.1.11). Catalysed by aspartate-semialdehyde dehydrogenase: Closa_1872.
(3) L-Aspartate 4-semialdehyde <=> L-Homoserine. L-Homoserine + NAD+ <=> L-Aspartate 4-semialdehyde + NADH + H+ (R01773, EC 1.1.1.3). Catalysed by homoserine dehydrogenase: Closa_0617. Alternatively: L-Homoserine + NADP+ <=> L-Aspartate 4-semialdehyde + NADPH + H+ (R01775, EC 1.1.1.3). Catalysed by homoserine dehydrogenase: Closa_0617.
(4) L-Homoserine => O-Phospho-L-homoserine. Reaction R01771. No gene is listed for this step.
(5) O-Phospho-L-homoserine => L-Threonine. O-Phospho-L-homoserine + H2O <=> L-Threonine + Orthophosphate (R01466, EC 4.2.3.1). Catalysed by threonine synthase: Closa_0463.

[Serine biosynthesis, glycerate-3P => serine (module M00020, partly present)]
(1) 3-Phospho-D-glycerate <=> 3-Phosphonooxypyruvate. 3-Phospho-D-glycerate + NAD+ <=> 3-Phosphonooxypyruvate + NADH + H+ (R01513, EC 1.1.1.95). Catalysed by D-3-phosphoglycerate dehydrogenase / 2-oxoglutarate reductase: Closa_3653.
(2) 3-Phosphonooxypyruvate <=> O-Phospho-L-serine. O-Phospho-L-serine + 2-Oxoglutarate <=> 3-Phosphonooxypyruvate + L-Glutamate (R04173, EC 2.6.1.52). Catalysed by phosphoserine aminotransferase: Closa_3654.
(3) O-Phospho-L-serine => L-Serine. Reaction R00582. No gene is listed for this step.

[Further reactions]
* Glycine <=> L-Serine. 5,10-Methylenetetrahydrofolate + Glycine + H2O <=> Tetrahydrofolate + L-Serine (R00945, EC 2.1.2.1). Catalysed by glycine hydroxymethyltransferase: Closa_0655.
* L-Serine => Pyruvate. L-Serine <=> Pyruvate + Ammonia (R00220, EC 4.3.1.17, 4.3.1.19). Catalysed by L-serine dehydratase: Closa_0825, Closa_0826, Closa_0323, Closa_0324; threonine dehydratase: Closa_1922.
* L-Threonine <=> Glycine. L-Threonine <=> Glycine + Acetaldehyde (R00751, EC 4.1.2.48). Catalysed by threonine aldolase: Closa_0799.
* Aminoacetone => Methylglyoxal. Aminoacetone + H2O + Oxygen <=> Methylglyoxal + Ammonia + Hydrogen peroxide (R02529, EC 1.4.3.4). Catalysed by monoamine oxidase: Closa_2634.
* Glycine <=> L-Allothreonine. L-Allothreonine <=> Glycine + Acetaldehyde (R06171, EC 4.1.2.48). Catalysed by threonine aldolase: Closa_0799.
* L-Threonine => 2-Oxobutanoate. L-Threonine <=> 2-Oxobutanoate + Ammonia (R00996, EC 4.3.1.19). Catalysed by threonine dehydratase: Closa_1922.
* L-Serine <=> D-Serine (R00589, EC 5.1.1.10). Catalysed by amino-acid racemase: Closa_2633.
* L-Serine => L-Tryptophan. L-Serine + Indoleglycerol phosphate <=> L-Tryptophan + D-Glyceraldehyde 3-phosphate + H2O (R02722, EC 4.2.1.20). Catalysed by tryptophan synthase alpha chain: Closa_2560, Closa_3626; tryptophan synthase beta chain: Closa_3625.
* D-Glycerate <=> Hydroxypyruvate. D-Glycerate + NAD+ <=> Hydroxypyruvate + NADH + H+ (R01388, EC 1.1.1.29). Catalysed by glycerate dehydrogenase: Closa_1790.
* D-Glycerate => 2-Phospho-D-glycerate. D-Glycerate + ATP <=> 2-Phospho-D-glycerate + ADP (R08572, EC 2.7.1.165). Catalysed by glycerate 2-kinase: Closa_2554.
* 2-Phospho-D-glycerate <=> 3-Phospho-D-glycerate (R01518, EC 5.4.2.12). Catalysed by 2,3-bisphosphoglycerate-independent phosphoglycerate mutase: Closa_0832.

[Modules complete in this genome]
* Glycine cleavage system (M00621)
